Pyrimidine metabolism in Piscicoccus intestinalis NBRC 104926
Subsystem of EMBL GEMs Piscicoccus intestinalis NBRC 104926, a genome-scale metabolic model of Piscicoccus intestinalis NBRC 104926. It holds 3 reactions and 2 genes.
The model file names no subsystems; reactions are grouped by the subsystem or pathway that their identifiers have in BiGG, VMH, KEGG or MetaCyc, so a group may be only a fragment of its pathway.

reaction | equation | compartment | EC | gene rule | PMID
DCTPD2: DCTP deaminase | CTP + H+ + H2O → Ammonium + UTP | cytosol | 3.5.4.13 | WP_068425851.1 | -
ITCY: ITP:cytidine 5'-phosphotransferase | Cytidine + ITP → CMP + H+ + IDP | cytosol | 2.7.1.48 | WP_068430696.1 | -
URIK3: Uridine kinase (ITP:Uridine) | ITP + Uridine → H+ + IDP + UMP | cytosol | 2.7.1.48 | WP_068430696.1 | -

Genes: WP_068425851.1, WP_068430696.1